Isopentenyl diphosphate biosynthesis via DXP pathway in Trichococcus patagoniensis

Class: Isoprenoid biosynthesis. Proteins placed by automatic annotation (unreviewed entries).

Sub-pathway: isopentenyl diphosphate from 1-deoxy-D-xylulose 5-phosphate
Step 3 of 6: 4-(cytidine 5'-diphospho)-2-C-methyl-D-erythritol kinase (EC 2.7.1.148). Genes: ispE (C8U37_10357, A0A2T5IPD2)
  4-CDP-2-C-methyl-D-erythritol + ATP = 4-CDP-2-C-methyl-D-erythritol 2-phosphate + ADP + H(+) [RHEA:18437]
